Sulfate assimilation in Aspergillus calidoustus

Class: Sulfur metabolism. Proteins placed by automatic annotation (unreviewed entries).

Member: adenylyl-sulfate kinase (EC 2.7.1.25); sulfate adenylyltransferase (EC 2.7.7.4). Genes: MET3 (ASPCAL10963, A0A0U5G774)
  adenosine 5'-phosphosulfate + ATP = 3'-phosphoadenylyl sulfate + ADP + H(+) [RHEA:24152]
  sulfate + ATP + H(+) = adenosine 5'-phosphosulfate + diphosphate [RHEA:18133]
